Regulon: Aradu.WS4QW targets
Species: Arachis duranensis
Database: PlantRegMap
Method: promoter motif matches that lie in conserved elements or pass the FunTFBS conservation filter

Targets with a functional binding site (FunTFBS) (10):
Aradu.03MDB, Aradu.4BX49, Aradu.D1LF1, Aradu.EIL53, Aradu.PEH3C, Aradu.S8XF6, Aradu.SBU2D, Aradu.TM4JI, Aradu.Y6LUX, Aradu.ZX8II

Targets with a motif in a conserved element (46):
Aradu.7JU28, Aradu.859SE, Aradu.G3ADH, Aradu.QIR0Y, Aradu.GAK12, Aradu.ZC0QI, Aradu.25R1T, Aradu.43Z01, Aradu.C14VV, Aradu.8KW68, Aradu.LLA7U, Aradu.45G9P, Aradu.MQK7K, Aradu.SL2QQ, Aradu.Y933B, Aradu.MT561, Aradu.206YZ, Aradu.B3V7U, Aradu.H8JMX, Aradu.LCM6X, Aradu.K5XXN, Aradu.64LXI, Aradu.HAC4B, Aradu.P4HDF, Aradu.K1J7U,
Aradu.6Z7EV, Aradu.BM68M, Aradu.K3W2X, Aradu.8Y4W7, Aradu.J7TMC, Aradu.YH413, Aradu.9MT7M, Aradu.MU3LB, Aradu.89LRP, Aradu.IS5YT, Aradu.6D9LS, Aradu.C474I, Aradu.IHD5E, Aradu.61ZNR, Aradu.FJ2EW, Aradu.U8C21, Aradu.3FH81, Aradu.D3WBN, Aradu.D77GP, Aradu.YAR4M, Aradu.U0FIP
